# Melanoma - Muntiacus reevesi (Reeves' muntjac)
KEGG pathway mree05218
Organism: Muntiacus reevesi (Reeves' muntjac) (Eukaryotes > Animals > Mammals > Artiodactyla)
Projected from a reference pathway through KEGG orthologs, so not all of it need apply to this organism.
Class: Human Diseases > Cancer: specific types

Interactions and regulation (reference wiring, genes placed by orthology):
  Key: -> activation, -| inhibition, => induced expression, =| repressed expression, --- binding, -+- dissociation, ..> indirect effect, -/- lost interaction, ... state change.
  BRAF -> MAP2K1/MAP2K2 (phosphorylation)
  MAP2K1/MAP2K2 -> MAPK1/MAPK3 (phosphorylation)
  MAPK1/MAPK3 => CCND1; CDK4
  EGF group (EGF, FGF1, FGF2, FGF9, FGF18, FGF10, FGF5, FGF16, FGF8, FGF6, FGF22, FGF3, FGF4, FGF7, FGF17, FGF20, FGF21, FGF23, PDGFA, PDGFB, PDGFC, PDGFD, IGF1, HGF) -> EGFR group (EGFR, FGFR1, PDGFRA, IGF1R, PDGFRB, MET)
  EGFR group -> HRAS/KRAS/NRAS
  HRAS/KRAS/NRAS -> BRAF/RAF1/ARAF; PIK3CD group (PIK3CD, PIK3CB, PIK3CA, PIK3R1, PIK3R3, PIK3R2)
  PIK3CD group -> AKT1/AKT2/AKT3 via Phosphatidylinositol-3,4,5-trisphosphate
  AKT1/AKT2/AKT3 -| BAD
  BRAF/RAF1/ARAF -> MAP2K1/MAP2K2 (phosphorylation)
  136148669 [CDKN2A] -/- MDM2
  MDM2 -| TP53
  TP53 => CDKN1A
  CDKN1A -| the complex of CDK4/CDK6 + CCND1
  the complex of CDK4/CDK6 + CCND1 phosphorylates RB1
  NRAS -> BRAF/RAF1/ARAF; PIK3CD group
  136148669 [CDKN2A] -/- the complex of CDK4/CDK6 + CCND1
  TP53 -/- CDKN1A; GADD45A/GADD45B/GADD45G; BAX; BAK1; DDB2; POLK
  E2F1/E2F2/E2F3 -+- RB1

Genes:
  PIK3CD (136168397): phosphatidylinositol-4,5-bisphosphate 3-kinase catalytic subunit alpha/beta/delta [K00922; EC 2.7.1.153]
  PIK3CB (136173277): phosphatidylinositol-4,5-bisphosphate 3-kinase catalytic subunit alpha/beta/delta [K00922; EC 2.7.1.153]
  PIK3CA (136173768): phosphatidylinositol-4,5-bisphosphate 3-kinase catalytic subunit alpha/beta/delta [K00922; EC 2.7.1.153]
  CDK4 (136167276): cyclin-dependent kinase 4 [K02089; EC 2.7.11.22]
  CDK6 (136170451): cyclin-dependent kinase 6 [K02091; EC 2.7.11.22]
  BAD (136169687): Bcl-2-antagonist of cell death [K02158]
  BAX (136158867): apoptosis regulator BAX [K02159]
  PIK3R1 (136146704): phosphoinositide-3-kinase regulatory subunit alpha/beta/delta [K02649]
  PIK3R3 (136152603): phosphoinositide-3-kinase regulatory subunit alpha/beta/delta [K02649]
  PIK3R2 (136155561): phosphoinositide-3-kinase regulatory subunit alpha/beta/delta [K02649]
  HRAS (136168910): (RefSeq) GTPase HRas isoform X1 [K02833]
  POLK (136172008): DNA polymerase kappa [K03511; EC 2.7.7.7]
  EGF (136147868): epidermal growth factor [K04357]
  FGF9 (136144215): fibroblast growth factor [K04358]
  FGF18 (136146509): fibroblast growth factor [K04358]
  FGF10 (136146534): fibroblast growth factor [K04358]
  FGF5 (136152990): fibroblast growth factor [K04358]
  FGF16 (136153784): fibroblast growth factor [K04358]
  FGF8 (136158287): fibroblast growth factor [K04358]
  FGF6 (136160159): fibroblast growth factor [K04358]
  FGF22 (136167665): fibroblast growth factor [K04358]
  FGF3 (136169485): fibroblast growth factor [K04358]
  FGF4 (136169831): fibroblast growth factor [K04358]
  FGF7 (136172215): fibroblast growth factor [K04358]
  FGF17 (136176428): fibroblast growth factor [K04358]
  FGF20 (136176901): fibroblast growth factor [K04358]
  PDGFA (136160241): platelet-derived growth factor subunit A [K04359]
  EGFR (136166522): (RefSeq) epidermal growth factor receptor [K04361; EC 2.7.10.1]
  FGFR1 (136176884): fibroblast growth factor receptor 1 [K04362; EC 2.7.10.1]
  PDGFRA (136152653): platelet-derived growth factor receptor alpha [K04363; EC 2.7.10.1]
  BRAF (136170752): B-Raf proto-oncogene serine/threonine-protein kinase [K04365; EC 2.7.11.1]
  RAF1 (136166927): RAF proto-oncogene serine/threonine-protein kinase [K04366; EC 2.7.11.1]
  MAP2K1 (136172493): mitogen-activated protein kinase kinase 1 [K04368; EC 2.7.12.2]
  MAP2K2 (136155856): mitogen-activated protein kinase kinase 2 [K04369; EC 2.7.12.2]
  MAPK1 (136145840): (RefSeq) mitogen-activated protein kinase 1 isoform X1 [K04371; EC 2.7.11.24]
  MAPK3 (136160648): (RefSeq) mitogen-activated protein kinase 3 [K04371; EC 2.7.11.24]
  GADD45A (136163795): growth arrest and DNA-damage-inducible protein [K04402]
  GADD45B (136166980): growth arrest and DNA-damage-inducible protein [K04402]
  GADD45G (136176806): growth arrest and DNA-damage-inducible protein [K04402]
  TP53 (136149830): tumor protein p53 [K04451]
  AKT1 (136147120): RAC serine/threonine-protein kinase [K04456; EC 2.7.11.1]
  AKT2 (136161334): RAC serine/threonine-protein kinase [K04456; EC 2.7.11.1]
  AKT3 (136168320): RAC serine/threonine-protein kinase [K04456; EC 2.7.11.1]
  CCND1 (136169829): G1/S-specific cyclin-D1 [K04503]
  IGF1R (136147032): insulin-like growth factor 1 receptor [K05087; EC 2.7.10.1]
  PDGFRB (136156275): platelet-derived growth factor receptor beta [K05089; EC 2.7.10.1]
  MET (136171193): proto-oncogene tyrosine-protein kinase Met [K05099; EC 2.7.10.1]
  PDGFC (136145406): platelet derived growth factor C/D [K05450]
  PDGFD (136174969): platelet derived growth factor C/D [K05450]
  IGF1 (136169809): insulin-like growth factor 1 [K05459]
  HGF (136170686): hepatocyte growth factor [K05460]
  CDH1 (136161108): cadherin 1, type 1, E-cadherin [K05689]
  RB1 (136144444): retinoblastoma-associated protein [K06618]
  E2F3 (136151638): transcription factor E2F3 [K06620]
  136148669: cyclin-dependent kinase inhibitor 2A [K06621]
  CDKN1A (136151340): cyclin-dependent kinase inhibitor 1A [K06625]
  MDM2 (136167228): E3 ubiquitin-protein ligase Mdm2 [K06643; EC 2.3.2.27]
  KRAS (136171512): GTPase KRas [K07827]
  NRAS (136147215): (RefSeq) GTPase NRas [K07828]
  ARAF (136153244): A-Raf proto-oncogene serine/threonine-protein kinase [K08845; EC 2.7.11.1]
  E2F2 (136163089): transcription factor E2F2 [K09389]
  MITF (136166686): microphthalmia-associated transcription factor [K09455]
  DDB2 (136174290): DNA damage-binding protein 2 [K10140]
  BAK1 (136151675): Bcl-2 homologous antagonist/killer [K14021]
  PDGFB (136174196): platelet-derived growth factor subunit B [K17386]
  E2F1 (136157979): transcription factor E2F1 [K17454]
  FGF1 (136156240): fibroblast growth factor 1 [K18496]
  FGF2 (136146144): fibroblast growth factor 2 [K18497]
  FGF23 (136168885): fibroblast growth factor 23 [K22428]
  FGF21 (136158866): fibroblast growth factor 21 [K22429]
